MapMan bin: Phytohormone action > cytokinin > biosynthesis
Species: Lonicera japonica
Database: MapMan bin assignment (PLAZA 5.0)
Identifier: 11.4.1
Parent bin: Phytohormone action > cytokinin
Child terms with annotated genes: Phytohormone action > cytokinin > biosynthesis > adenylate isopentenyltransferase (5); Phytohormone action > cytokinin > biosynthesis > cytokinin phosphoribohydrolase (8)

Phytohormone action > cytokinin > biosynthesis > adenylate isopentenyltransferase (5):
Lj1C45T20, Lj2P1176T24, Lj5A200T61, Lj6A756T66, Lj6P565T26

Phytohormone action > cytokinin > biosynthesis > cytokinin phosphoribohydrolase (8):
- Lj1A1048G28
- Lj9C403T8
- Lj4A796T50
- Lj2A112G42
- Lj4A13T58
- Lj2A1023T28
- Lj8C530G4
- Lj3A982G37
